One subsystem of EMBL GEMs Jiangella muralis DSM 45357, a genome-scale metabolic model of Jiangella muralis DSM 45357: 3 reactions and 1 gene.
The model file names no subsystems; reactions are grouped by the subsystem or pathway that their identifiers have in BiGG, VMH, KEGG or MetaCyc, so a group may be only a fragment of its pathway.

1. FmnRD dependent monooxygenase  methanesulfonate
   Methanesulfonate + O2 + Flavin mononucleotide reduced -> Formaldehyde + FMN + H+ + H2O + Sulfite  (cytosol)
   Genes: WP_053205792.1

2. FMN dependent monooxygenase  hexanesulfonate
   O2 + Flavin mononucleotide reduced + Hexanesulfonate -> FMN + H+ + H2O + Sulfite + Hexanal  (cytosol)
   Genes: WP_053205792.1

3. FMN dependent monooxygenase  taurine
   O2 + Taurine + Flavin mononucleotide reduced -> FMN + H+ + H2O + Sulfite + Aminoacetaldehyde  (cytosol)
   Genes: WP_053205792.1

Subsystem: Phosphate and sulfur